A KEGG organism pathway
Organism: Pseudophryne corroboree (corroboree frog) (Eukaryotes > Animals > Amphibians > Anura) (part 5 of 7)
Projected from a reference pathway through KEGG orthologs, so not all of it need apply to this organism.

## Other genes on the map
TRNAC-GCA (134939581): tRNA Trp [K14235]
TRNAW-CCA (134939582): tRNA Trp [K14235]
TRNAW-CCA (134939583): tRNA Trp [K14235]
TRNAW-CCA (134939584): tRNA Trp [K14235]
TRNAW-CCA (134939585): tRNA Trp [K14235]
TRNAW-CCA (134939586): tRNA Trp [K14235]
TRNAW-CCA (134939587): tRNA Trp [K14235]
TRNAW-CCA (134939588): tRNA Trp [K14235]
TRNAC-GCA (134939589): tRNA Trp [K14235]
TRNAW-CCA (134939590): tRNA Trp [K14235]
TRNAW-CCA (134939592): tRNA Trp [K14235]
TRNAW-CCA (134939593): tRNA Trp [K14235]
TRNAW-CCA (134939594): tRNA Trp [K14235]
TRNAW-CCA (134939595): tRNA Trp [K14235]
TRNAW-CCA (134939596): tRNA Trp [K14235]
TRNAW-CCA (134939597): tRNA Trp [K14235]
TRNAW-CCA (134939598): tRNA Trp [K14235]
TRNAW-CCA (134939599): tRNA Trp [K14235]
TRNAW-CCA (134939600): tRNA Trp [K14235]
TRNAW-CCA (134939601): tRNA Trp [K14235]
TRNAF-AAA (134939603): tRNA Trp [K14235]
TRNAW-CCA (134939604): tRNA Trp [K14235]
TRNAW-CCA (134939605): tRNA Trp [K14235]
TRNAW-CCA (134939606): tRNA Trp [K14235]
TRNAW-CCA (134939607): tRNA Trp [K14235]
TRNAW-CCA (134939608): tRNA Trp [K14235]
TRNAW-CCA (134939609): tRNA Trp [K14235]
TRNAW-CCA (134939610): tRNA Trp [K14235]
TRNAW-CCA (134939611): tRNA Trp [K14235]
TRNAW-CCA (134939612): tRNA Trp [K14235]
TRNAW-CCA (134939614): tRNA Trp [K14235]
TRNAW-CCA (134939615): tRNA Trp [K14235]
TRNAW-CCA (134939616): tRNA Trp [K14235]
TRNAW-CCA (134939617): tRNA Trp [K14235]
TRNAW-CCA (134939618): tRNA Trp [K14235]
TRNAW-CCA (134939619): tRNA Trp [K14235]
TRNAW-CCA (134939620): tRNA Trp [K14235]
TRNAW-CCA (134939621): tRNA Trp [K14235]
TRNAW-CCA (134939622): tRNA Trp [K14235]
TRNAW-CCA (134939623): tRNA Trp [K14235]
TRNAW-CCA (134939625): tRNA Trp [K14235]
TRNAW-CCA (134939626): tRNA Trp [K14235]
TRNAW-CCA (134939627): tRNA Trp [K14235]
TRNAW-CCA (134939628): tRNA Trp [K14235]
TRNAW-CCA (134939629): tRNA Trp [K14235]
TRNAW-CCA (134939630): tRNA Trp [K14235]
TRNAW-CCA (134939631): tRNA Trp [K14235]
TRNAW-CCA (134939632): tRNA Trp [K14235]
TRNAW-CCA (134939633): tRNA Trp [K14235]
TRNAW-CCA (134939634): tRNA Trp [K14235]
TRNAW-CCA (134939636): tRNA Trp [K14235]
TRNAW-CCA (134939637): tRNA Trp [K14235]
TRNAW-CCA (134939638): tRNA Trp [K14235]
TRNAW-CCA (134939639): tRNA Trp [K14235]
TRNAW-CCA (134939640): tRNA Trp [K14235]
TRNAW-CCA (134939641): tRNA Trp [K14235]
TRNAW-CCA (134939642): tRNA Trp [K14235]
TRNAW-CCA (134939643): tRNA Trp [K14235]
TRNAW-CCA (134939644): tRNA Trp [K14235]
TRNAW-CCA (134939645): tRNA Trp [K14235]
TRNAW-CCA (134939647): tRNA Trp [K14235]
TRNAW-CCA (134939648): tRNA Trp [K14235]
TRNAW-CCA (134939649): tRNA Trp [K14235]
TRNAW-CCA (134939650): tRNA Trp [K14235]
TRNAW-CCA (134939651): tRNA Trp [K14235]
TRNAW-CCA (134939652): tRNA Trp [K14235]
TRNAW-CCA (134939653): tRNA Trp [K14235]
TRNAW-CCA (134939654): tRNA Trp [K14235]
TRNAW-CCA (134939655): tRNA Trp [K14235]
TRNAW-CCA (134939656): tRNA Trp [K14235]
TRNAW-CCA (134939658): tRNA Trp [K14235]
TRNAW-CCA (134939659): tRNA Trp [K14235]
TRNAW-CCA (134939660): tRNA Trp [K14235]
TRNAW-CCA (134939661): tRNA Trp [K14235]
TRNAW-CCA (134939662): tRNA Trp [K14235]
TRNAW-CCA (134939663): tRNA Trp [K14235]
TRNAW-CCA (134939664): tRNA Trp [K14235]
TRNAW-CCA (134939665): tRNA Trp [K14235]
TRNAW-CCA (134939666): tRNA Trp [K14235]
TRNAW-CCA (134939667): tRNA Trp [K14235]
TRNAW-CCA (134939669): tRNA Trp [K14235]
TRNAW-CCA (134939670): tRNA Trp [K14235]
TRNAW-CCA (134939671): tRNA Trp [K14235]
TRNAW-CCA (134939672): tRNA Trp [K14235]
TRNAW-CCA (134939673): tRNA Trp [K14235]
TRNAW-CCA (134939674): tRNA Trp [K14235]
TRNAW-CCA (134939675): tRNA Trp [K14235]
TRNAW-CCA (134939676): tRNA Trp [K14235]
TRNAW-CCA (134939677): tRNA Trp [K14235]
TRNAW-CCA (134939678): tRNA Trp [K14235]
TRNAW-CCA (134939680): tRNA Trp [K14235]
TRNAW-CCA (134939681): tRNA Trp [K14235]
TRNAW-CCA (134939682): tRNA Trp [K14235]
TRNAW-CCA (134939683): tRNA Trp [K14235]
TRNAW-CCA (134939684): tRNA Trp [K14235]
TRNAW-CCA (134939685): tRNA Trp [K14235]
TRNAG-CCC (134939686): tRNA Trp [K14235]
TRNAW-CCA (134939687): tRNA Trp [K14235]
TRNAR-UCU (134939688): tRNA Trp [K14235]
TRNAW-CCA (134939689): tRNA Trp [K14235]
TRNAW-CCA (134939691): tRNA Trp [K14235]
TRNAW-CCA (134939692): tRNA Trp [K14235]
TRNAW-CCA (134939693): tRNA Trp [K14235]
TRNAG-CCC (134939694): tRNA Trp [K14235]
TRNAW-CCA (134939695): tRNA Trp [K14235]
TRNAW-CCA (134939696): tRNA Trp [K14235]
TRNAR-UCU (134939697): tRNA Trp [K14235]
TRNAW-CCA (134939698): tRNA Trp [K14235]
TRNAW-CCA (134939699): tRNA Trp [K14235]
TRNAW-CCA (134939700): tRNA Trp [K14235]
TRNAG-CCC (134939702): tRNA Trp [K14235]
TRNAW-CCA (134939703): tRNA Trp [K14235]
TRNAW-CCA (134939704): tRNA Trp [K14235]
TRNAG-CCC (134939705): tRNA Trp [K14235]
TRNAW-CCA (134939706): tRNA Trp [K14235]
TRNAW-CCA (134939707): tRNA Trp [K14235]
TRNAW-CCA (134939708): tRNA Trp [K14235]
TRNAG-CCC (134939709): tRNA Trp [K14235]
TRNAG-CCC (134939710): tRNA Trp [K14235]
TRNAG-CCC (134939711): tRNA Trp [K14235]
TRNAW-CCA (134939713): tRNA Trp [K14235]
TRNAW-CCA (134939714): tRNA Trp [K14235]
TRNAR-CCU (134939715): tRNA Trp [K14235]
TRNAW-CCA (134939716): tRNA Trp [K14235]
TRNAR-CCU (134939717): tRNA Trp [K14235]
TRNAW-CCA (134939718): tRNA Trp [K14235]
TRNAW-CCA (134939719): tRNA Trp [K14235]
TRNAW-CCA (134939720): tRNA Trp [K14235]
TRNAW-CCA (134939721): tRNA Trp [K14235]
TRNAR-CCU (134939722): tRNA Trp [K14235]
TRNAW-CCA (134939724): tRNA Trp [K14235]
TRNAR-CCU (134939725): tRNA Trp [K14235]
TRNAW-CCA (134939726): tRNA Trp [K14235]
TRNAR-CCU (134939727): tRNA Trp [K14235]
TRNAW-CCA (134939728): tRNA Trp [K14235]
TRNAW-CCA (134939730): tRNA Trp [K14235]
TRNAW-CCA (134939731): tRNA Trp [K14235]
TRNAR-CCU (134939732): tRNA Trp [K14235]
TRNAW-CCA (134939733): tRNA Trp [K14235]
TRNAW-CCA (134939734): tRNA Trp [K14235]
TRNAW-CCA (134939736): tRNA Trp [K14235]
TRNAW-CCA (134939737): tRNA Trp [K14235]
TRNAW-CCA (134939738): tRNA Trp [K14235]
TRNAW-CCA (134939739): tRNA Trp [K14235]
TRNAW-CCA (134939740): tRNA Trp [K14235]
TRNAW-CCA (134939741): tRNA Trp [K14235]
TRNAW-CCA (134939742): tRNA Trp [K14235]
TRNAW-CCA (134939743): tRNA Trp [K14235]
TRNAW-CCA (134939744): tRNA Trp [K14235]
TRNAW-CCA (134939745): tRNA Trp [K14235]
TRNAW-CCA (134939747): tRNA Trp [K14235]
TRNAW-CCA (134939748): tRNA Trp [K14235]
TRNAW-CCA (134939749): tRNA Trp [K14235]
TRNAW-CCA (134939750): tRNA Trp [K14235]
TRNAW-CCA (134939751): tRNA Trp [K14235]
TRNAW-CCA (134939752): tRNA Trp [K14235]
TRNAW-CCA (134939753): tRNA Trp [K14235]
TRNAW-CCA (134939754): tRNA Trp [K14235]
TRNAW-CCA (134939755): tRNA Trp [K14235]
TRNAW-CCA (134939756): tRNA Trp [K14235]
TRNAW-CCA (134939758): tRNA Trp [K14235]
TRNAW-CCA (134939759): tRNA Trp [K14235]
TRNAW-CCA (134939760): tRNA Trp [K14235]
TRNAW-CCA (134939761): tRNA Trp [K14235]
TRNAW-CCA (134939762): tRNA Trp [K14235]
TRNAW-CCA (134939763): tRNA Trp [K14235]
TRNAW-CCA (134939764): tRNA Trp [K14235]
TRNAW-CCA (134939765): tRNA Trp [K14235]
TRNAW-CCA (134939766): tRNA Trp [K14235]
TRNAW-CCA (134939767): tRNA Trp [K14235]
TRNAW-CCA (134939769): tRNA Trp [K14235]
TRNAW-CCA (134939771): tRNA Trp [K14235]
TRNAW-CCA (134939783): tRNA Trp [K14235]
TRNAW-CCA (134939795): tRNA Trp [K14235]
TRNAW-CCA (134939807): tRNA Trp [K14235]
TRNAW-CCA (134939819): tRNA Trp [K14235]
TRNAW-CCA (134939831): tRNA Trp [K14235]
TRNAW-CCA (134939843): tRNA Trp [K14235]
TRNAW-CCA (134939855): tRNA Trp [K14235]
TRNAW-CCA (134939868): tRNA Trp [K14235]
TRNAW-CCA (134939880): tRNA Trp [K14235]
TRNAW-CCA (134939886): tRNA Trp [K14235]
TRNAW-CCA (134939893): tRNA Trp [K14235]
TRNAW-CCA (134939906): tRNA Trp [K14235]
TRNAW-CCA (134939918): tRNA Trp [K14235]
TRNAW-CCA (134939930): tRNA Trp [K14235]
TRNAW-CCA (134939942): tRNA Trp [K14235]
TRNAW-CCA (134939954): tRNA Trp [K14235]
TRNAW-CCA (134939966): tRNA Trp [K14235]
TRNAW-CCA (134939979): tRNA Trp [K14235]
TRNAW-CCA (134939991): tRNA Trp [K14235]
TRNAW-CCA (134940003): tRNA Trp [K14235]
TRNAW-CCA (134940009): tRNA Trp [K14235]
TRNAW-CCA (134940016): tRNA Trp [K14235]
TRNAW-CCA (134940028): tRNA Trp [K14235]
TRNAW-CCA (134940040): tRNA Trp [K14235]
TRNAW-CCA (134940052): tRNA Trp [K14235]
TRNAW-CCA (134940065): tRNA Trp [K14235]
TRNAW-CCA (134940077): tRNA Trp [K14235]
TRNAW-CCA (134940090): tRNA Trp [K14235]
TRNAW-CCA (134940102): tRNA Trp [K14235]
TRNAW-CCA (134940114): tRNA Trp [K14235]
TRNAW-CCA (134940126): tRNA Trp [K14235]
TRNAW-CCA (134940132): tRNA Trp [K14235]
TRNAW-CCA (134940139): tRNA Trp [K14235]
TRNAW-CCA (134940151): tRNA Trp [K14235]
TRNAW-CCA (134940163): tRNA Trp [K14235]
TRNAW-CCA (134940176): tRNA Trp [K14235]
TRNAW-CCA (134940188): tRNA Trp [K14235]
TRNAW-CCA (134940201): tRNA Trp [K14235]
TRNAW-CCA (134940213): tRNA Trp [K14235]
TRNAW-CCA (134940225): tRNA Trp [K14235]
TRNAW-CCA (134940237): tRNA Trp [K14235]
TRNAW-CCA (134940249): tRNA Trp [K14235]
TRNAW-CCA (134940256): tRNA Trp [K14235]
TRNAW-CCA (134940262): tRNA Trp [K14235]
TRNAW-CCA (134940274): tRNA Trp [K14235]
TRNAW-CCA (134940287): tRNA Trp [K14235]
TRNAW-CCA (134940299): tRNA Trp [K14235]
TRNAW-CCA (134940312): tRNA Trp [K14235]
TRNAW-CCA (134940324): tRNA Trp [K14235]
TRNAW-CCA (134940336): tRNA Trp [K14235]
TRNAW-CCA (134940348): tRNA Trp [K14235]
TRNAW-CCA (134940360): tRNA Trp [K14235]
TRNAW-CCA (134940372): tRNA Trp [K14235]
TRNAW-CCA (134940379): tRNA Trp [K14235]
TRNAW-CCA (134940385): tRNA Trp [K14235]
TRNAW-CCA (134940398): tRNA Trp [K14235]
TRNAW-CCA (134940410): tRNA Trp [K14235]
TRNAW-CCA (134940423): tRNA Trp [K14235]
TRNAW-CCA (134940435): tRNA Trp [K14235]
TRNAW-CCA (134940448): tRNA Trp [K14235]
TRNAW-CCA (134940460): tRNA Trp [K14235]
TRNAW-CCA (134940472): tRNA Trp [K14235]
TRNAW-CCA (134940484): tRNA Trp [K14235]
TRNAW-CCA (134940496): tRNA Trp [K14235]
TRNAW-CCA (134940503): tRNA Trp [K14235]
TRNAW-CCA (134940510): tRNA Trp [K14235]
TRNAW-CCA (134940523): tRNA Trp [K14235]
TRNAW-CCA (134940535): tRNA Trp [K14235]
TRNAW-CCA (134940547): tRNA Trp [K14235]
TRNAW-CCA (134940559): tRNA Trp [K14235]
TRNAW-CCA (134940571): tRNA Trp [K14235]
TRNAW-CCA (134940583): tRNA Trp [K14235]
TRNAW-CCA (134940595): tRNA Trp [K14235]
TRNAW-CCA (134940607): tRNA Trp [K14235]
TRNAW-CCA (134940620): tRNA Trp [K14235]
TRNAW-CCA (134940627): tRNA Trp [K14235]
TRNAW-CCA (134940634): tRNA Trp [K14235]
TRNAW-CCA (134940646): tRNA Trp [K14235]
TRNAW-CCA (134940658): tRNA Trp [K14235]
TRNAW-CCA (134940670): tRNA Trp [K14235]
TRNAW-CCA (134940682): tRNA Trp [K14235]
TRNAW-CCA (134940694): tRNA Trp [K14235]
TRNAW-CCA (134940706): tRNA Trp [K14235]
TRNAW-CCA (134940718): tRNA Trp [K14235]
TRNAW-CCA (134940730): tRNA Trp [K14235]
TRNAW-CCA (134940742): tRNA Trp [K14235]
TRNAW-CCA (134940749): tRNA Trp [K14235]
TRNAW-CCA (134940756): tRNA Trp [K14235]
TRNAW-CCA (134940768): tRNA Trp [K14235]
TRNAW-CCA (134940780): tRNA Trp [K14235]
TRNAW-CCA (134940792): tRNA Trp [K14235]
TRNAW-CCA (134940804): tRNA Trp [K14235]
TRNAW-CCA (134940816): tRNA Trp [K14235]
TRNAW-CCA (134940828): tRNA Trp [K14235]
TRNAW-CCA (134940840): tRNA Trp [K14235]
TRNAW-CCA (134940852): tRNA Trp [K14235]
TRNAW-CCA (134940865): tRNA Trp [K14235]
TRNAW-CCA (134940871): tRNA Trp [K14235]
TRNAW-CCA (134940878): tRNA Trp [K14235]
TRNAW-CCA (134940890): tRNA Trp [K14235]
TRNAW-CCA (134940902): tRNA Trp [K14235]
TRNAW-CCA (134940914): tRNA Trp [K14235]
TRNAW-CCA (134940926): tRNA Trp [K14235]
TRNAW-CCA (134940938): tRNA Trp [K14235]
TRNAW-CCA (134940951): tRNA Trp [K14235]
TRNAW-CCA (134940963): tRNA Trp [K14235]
TRNAW-CCA (134940976): tRNA Trp [K14235]
TRNAW-CCA (134940988): tRNA Trp [K14235]
TRNAW-CCA (134940994): tRNA Trp [K14235]
TRNAW-CCA (134941001): tRNA Trp [K14235]
TRNAW-CCA (134941013): tRNA Trp [K14235]
TRNAW-CCA (134941025): tRNA Trp [K14235]
TRNAW-CCA (134941037): tRNA Trp [K14235]
TRNAW-CCA (134941049): tRNA Trp [K14235]
TRNAW-CCA (134941061): tRNA Trp [K14235]
TRNAW-CCA (134941073): tRNA Trp [K14235]
TRNAW-CCA (134941086): tRNA Trp [K14235]
TRNAW-CCA (134941098): tRNA Trp [K14235]
TRNAW-CCA (134941110): tRNA Trp [K14235]
TRNAW-CCA (134941116): tRNA Trp [K14235]
TRNAW-CCA (134941123): tRNA Trp [K14235]
TRNAW-CCA (134941135): tRNA Trp [K14235]
TRNAW-CCA (134941147): tRNA Trp [K14235]
TRNAW-CCA (134941159): tRNA Trp [K14235]
TRNAW-CCA (134941171): tRNA Trp [K14235]
TRNAW-CCA (134941183): tRNA Trp [K14235]
TRNAW-CCA (134941196): tRNA Trp [K14235]
TRNAW-CCA (134941208): tRNA Trp [K14235]
TRNAW-CCA (134941220): tRNA Trp [K14235]
TRNAW-CCA (134941232): tRNA Trp [K14235]
TRNAW-CCA (134941238): tRNA Trp [K14235]
TRNAW-CCA (134941245): tRNA Trp [K14235]
TRNAW-CCA (134941257): tRNA Trp [K14235]
TRNAW-CCA (134941269): tRNA Trp [K14235]
TRNAW-CCA (134941282): tRNA Trp [K14235]
TRNAW-CCA (134941294): tRNA Trp [K14235]
TRNAW-CCA (134941307): tRNA Trp [K14235]
TRNAW-CCA (134941319): tRNA Trp [K14235]
TRNAW-CCA (134941331): tRNA Trp [K14235]
TRNAW-CCA (134941343): tRNA Trp [K14235]
TRNAW-CCA (134941355): tRNA Trp [K14235]
TRNAW-CCA (134941362): tRNA Trp [K14235]
TRNAW-CCA (134941368): tRNA Trp [K14235]
TRNAW-CCA (134941380): tRNA Trp [K14235]
TRNAW-CCA (134941392): tRNA Trp [K14235]
TRNAW-CCA (134941404): tRNA Trp [K14235]
TRNAW-CCA (134941417): tRNA Trp [K14235]
TRNAW-CCA (134941429): tRNA Trp [K14235]
TRNAW-CCA (134941441): tRNA Trp [K14235]
TRNAW-CCA (134941453): tRNA Trp [K14235]
TRNAW-CCA (134941465): tRNA Trp [K14235]
TRNAW-CCA (134941477): tRNA Trp [K14235]
TRNAW-CCA (134941484): tRNA Trp [K14235]
TRNAW-CCA (134941490): tRNA Trp [K14235]
TRNAW-CCA (134941502): tRNA Trp [K14235]
TRNAW-CCA (134941514): tRNA Trp [K14235]
TRNAW-CCA (134941527): tRNA Trp [K14235]
TRNAW-CCA (134941539): tRNA Trp [K14235]
TRNAW-CCA (134941551): tRNA Trp [K14235]
TRNAW-CCA (134941564): tRNA Trp [K14235]
TRNAW-CCA (134941576): tRNA Trp [K14235]
TRNAW-CCA (134941588): tRNA Trp [K14235]
TRNAW-CCA (134941600): tRNA Trp [K14235]
TRNAW-CCA (134941607): tRNA Trp [K14235]
TRNAW-CCA (134941613): tRNA Trp [K14235]
TRNAW-CCA (134941625): tRNA Trp [K14235]
TRNAW-CCA (134941638): tRNA Trp [K14235]
TRNAW-CCA (134941650): tRNA Trp [K14235]
TRNAW-CCA (134941662): tRNA Trp [K14235]
TRNAW-CCA (134941676): tRNA Trp [K14235]
TRNAW-CCA (134941688): tRNA Trp [K14235]
TRNAW-CCA (134941700): tRNA Trp [K14235]
TRNAW-CCA (134941712): tRNA Trp [K14235]
TRNAW-CCA (134941724): tRNA Trp [K14235]
TRNAW-CCA (134941731): tRNA Trp [K14235]
TRNAW-CCA (134941738): tRNA Trp [K14235]
TRNAW-CCA (134941750): tRNA Trp [K14235]
TRNAW-CCA (134941762): tRNA Trp [K14235]
TRNAW-CCA (134941774): tRNA Trp [K14235]
TRNAW-CCA (134941786): tRNA Trp [K14235]
TRNAW-CCA (134941798): tRNA Trp [K14235]
TRNAW-CCA (134941810): tRNA Trp [K14235]
TRNAW-CCA (134941822): tRNA Trp [K14235]
TRNAW-CCA (134941834): tRNA Trp [K14235]
TRNAW-CCA (134941846): tRNA Trp [K14235]
TRNAW-CCA (134941853): tRNA Trp [K14235]
TRNAW-CCA (134941860): tRNA Trp [K14235]
TRNAW-CCA (134941872): tRNA Trp [K14235]
TRNAW-CCA (134941884): tRNA Trp [K14235]
TRNAW-CCA (134941896): tRNA Trp [K14235]
TRNAW-CCA (134941908): tRNA Trp [K14235]
TRNAW-CCA (134941920): tRNA Trp [K14235]
TRNAW-CCA (134941932): tRNA Trp [K14235]
TRNAW-CCA (134941944): tRNA Trp [K14235]
TRNAW-CCA (134941953): tRNA Trp [K14235]
TRNAW-CCA (134941954): tRNA Trp [K14235]
TRNAW-CCA (134941956): tRNA Trp [K14235]
TRNAW-CCA (134941958): tRNA Trp [K14235]
TRNAW-CCA (134941960): tRNA Trp [K14235]
TRNAW-CCA (134941962): tRNA Trp [K14235]
TRNAW-CCA (134941964): tRNA Trp [K14235]
TRNAW-CCA (134941967): tRNA Trp [K14235]
TRNAW-CCA (134941969): tRNA Trp [K14235]
TRNAW-CCA (134941970): tRNA Trp [K14235]
TRNAW-CCA (134941972): tRNA Trp [K14235]
TRNAW-CCA (134941974): tRNA Trp [K14235]
TRNAW-CCA (134941975): tRNA Trp [K14235]
TRNAW-CCA (134941976): tRNA Trp [K14235]
TRNAW-CCA (134941978): tRNA Trp [K14235]
TRNAW-CCA (134941981): tRNA Trp [K14235]
TRNAW-CCA (134941982): tRNA Trp [K14235]
TRNAW-CCA (134941984): tRNA Trp [K14235]
TRNAW-CCA (134941994): tRNA Trp [K14235]
TRNAW-CCA (134942007): tRNA Trp [K14235]
TRNAW-CCA (134942019): tRNA Trp [K14235]
TRNAW-CCA (134942031): tRNA Trp [K14235]
TRNAW-CCA (134942043): tRNA Trp [K14235]
TRNAW-CCA (134942054): tRNA Trp [K14235]
TRNAW-CCA (134942055): tRNA Trp [K14235]
TRNAW-CCA (134942067): tRNA Trp [K14235]
TRNAR-CCU (134942080): tRNA Trp [K14235]
TRNAW-CCA (134942092): tRNA Trp [K14235]
TRNAW-CCA (134942098): tRNA Trp [K14235]
TRNAW-CCA (134942105): tRNA Trp [K14235]
TRNAW-CCA (134942117): tRNA Trp [K14235]
TRNAW-CCA (134942129): tRNA Trp [K14235]
TRNAW-CCA (134942141): tRNA Trp [K14235]
TRNAW-CCA (134942153): tRNA Trp [K14235]
TRNAW-CCA (134942165): tRNA Trp [K14235]
TRNAW-CCA (134942177): tRNA Trp [K14235]
TRNAW-CCA (134942190): tRNA Trp [K14235]
TRNAW-CCA (134942202): tRNA Trp [K14235]
TRNAW-CCA (134942214): tRNA Trp [K14235]
TRNAW-CCA (134942220): tRNA Trp [K14235]
TRNAW-CCA (134942227): tRNA Trp [K14235]
TRNAW-CCA (134942239): tRNA Trp [K14235]
TRNAW-CCA (134942251): tRNA Trp [K14235]
TRNAW-CCA (134942263): tRNA Trp [K14235]
TRNAW-CCA (134942275): tRNA Trp [K14235]
TRNAW-CCA (134942287): tRNA Trp [K14235]
TRNAW-CCA (134942300): tRNA Trp [K14235]
TRNAW-CCA (134942312): tRNA Trp [K14235]
TRNAW-CCA (134942324): tRNA Trp [K14235]
TRNAW-CCA (134942336): tRNA Trp [K14235]
TRNAW-CCA (134942342): tRNA Trp [K14235]
TRNAW-CCA (134942349): tRNA Trp [K14235]
TRNAW-CCA (134942361): tRNA Trp [K14235]
TRNAW-CCA (134942373): tRNA Trp [K14235]
TRNAW-CCA (134942385): tRNA Trp [K14235]
TRNAW-CCA (134942397): tRNA Trp [K14235]
TRNAW-CCA (134942410): tRNA Trp [K14235]
TRNAW-CCA (134942422): tRNA Trp [K14235]
TRNAW-CCA (134942434): tRNA Trp [K14235]
TRNAW-CCA (134942447): tRNA Trp [K14235]
TRNAW-CCA (134942459): tRNA Trp [K14235]
TRNAW-CCA (134942466): tRNA Trp [K14235]
TRNAW-CCA (134942472): tRNA Trp [K14235]
TRNAW-CCA (134942484): tRNA Trp [K14235]
TRNAW-CCA (134942496): tRNA Trp [K14235]
TRNAW-CCA (134942508): tRNA Trp [K14235]
TRNAW-CCA (134942521): tRNA Trp [K14235]
TRNAW-CCA (134942533): tRNA Trp [K14235]
TRNAW-CCA (134942545): tRNA Trp [K14235]
TRNAW-CCA (134942557): tRNA Trp [K14235]
TRNAW-CCA (134942569): tRNA Trp [K14235]
TRNAW-CCA (134942581): tRNA Trp [K14235]
TRNAW-CCA (134942588): tRNA Trp [K14235]
TRNAW-CCA (134942594): tRNA Trp [K14235]
TRNAW-CCA (134942607): tRNA Trp [K14235]
TRNAW-CCA (134942619): tRNA Trp [K14235]
TRNAW-CCA (134942632): tRNA Trp [K14235]
TRNAW-CCA (134942644): tRNA Trp [K14235]
TRNAW-CCA (134942656): tRNA Trp [K14235]
TRNAW-CCA (134942668): tRNA Trp [K14235]
TRNAW-CCA (134942680): tRNA Trp [K14235]
TRNAW-CCA (134942692): tRNA Trp [K14235]
TRNAW-CCA (134942704): tRNA Trp [K14235]
TRNAW-CCA (134942711): tRNA Trp [K14235]
TRNAW-CCA (134942718): tRNA Trp [K14235]
TRNAW-CCA (134942730): tRNA Trp [K14235]
TRNAW-CCA (134942743): tRNA Trp [K14235]
TRNAW-CCA (134942755): tRNA Trp [K14235]
TRNAW-CCA (134942767): tRNA Trp [K14235]
TRNAW-CCA (134942779): tRNA Trp [K14235]
TRNAW-CCA (134942791): tRNA Trp [K14235]
TRNAW-CCA (134942803): tRNA Trp [K14235]
TRNAW-CCA (134942815): tRNA Trp [K14235]
TRNAW-CCA (134942828): tRNA Trp [K14235]
TRNAW-CCA (134942835): tRNA Trp [K14235]
TRNAW-CCA (134942841): tRNA Trp [K14235]
TRNAW-CCA (134942854): tRNA Trp [K14235]
TRNAW-CCA (134942866): tRNA Trp [K14235]
TRNAW-CCA (134942878): tRNA Trp [K14235]
TRNAW-CCA (134942890): tRNA Trp [K14235]
TRNAW-CCA (134942903): tRNA Trp [K14235]
TRNAW-CCA (134942915): tRNA Trp [K14235]
TRNAW-CCA (134942927): tRNA Trp [K14235]
TRNAW-CCA (134942940): tRNA Trp [K14235]
TRNAW-CCA (134942952): tRNA Trp [K14235]
TRNAW-CCA (134942959): tRNA Trp [K14235]
TRNAW-CCA (134942966): tRNA Trp [K14235]
TRNAW-CCA (134942978): tRNA Trp [K14235]
TRNAW-CCA (134942990): tRNA Trp [K14235]
TRNAW-CCA (134943002): tRNA Trp [K14235]
TRNAW-CCA (134943014): tRNA Trp [K14235]
TRNAW-CCA (134943026): tRNA Trp [K14235]
TRNAW-CCA (134943027): tRNA Trp [K14235]
TRNAW-CCA (134943028): tRNA Trp [K14235]
TRNAW-CCA (134943029): tRNA Trp [K14235]
TRNAW-CCA (134943031): tRNA Trp [K14235]
TRNAW-CCA (134943032): tRNA Trp [K14235]
TRNAW-CCA (134943033): tRNA Trp [K14235]
TRNAW-CCA (134943034): tRNA Trp [K14235]
TRNAW-CCA (134943035): tRNA Trp [K14235]
TRNAG-CCC (134943036): tRNA Trp [K14235]
TRNAW-CCA (134943037): tRNA Trp [K14235]
TRNAG-CCC (134943038): tRNA Trp [K14235]
TRNAW-CCA (134943039): tRNA Trp [K14235]
TRNAW-CCA (134943040): tRNA Trp [K14235]
TRNAW-CCA (134943042): tRNA Trp [K14235]
TRNAW-CCA (134943043): tRNA Trp [K14235]
TRNAW-CCA (134943044): tRNA Trp [K14235]
TRNAW-CCA (134943045): tRNA Trp [K14235]
TRNAW-CCA (134943046): tRNA Trp [K14235]
TRNAW-CCA (134943048): tRNA Trp [K14235]
TRNAW-CCA (134943049): tRNA Trp [K14235]
TRNAG-CCC (134943050): tRNA Trp [K14235]
TRNAW-CCA (134943051): tRNA Trp [K14235]
TRNAG-CCC (134943052): tRNA Trp [K14235]
TRNAW-CCA (134943054): tRNA Trp [K14235]
TRNAW-CCA (134943055): tRNA Trp [K14235]
TRNAW-CCA (134943056): tRNA Trp [K14235]
TRNAW-CCA (134943057): tRNA Trp [K14235]
TRNAW-CCA (134943058): tRNA Trp [K14235]
TRNAW-CCA (134943059): tRNA Trp [K14235]
TRNAW-CCA (134943060): tRNA Trp [K14235]
TRNAW-CCA (134943061): tRNA Trp [K14235]
TRNAW-CCA (134943062): tRNA Trp [K14235]
TRNAW-CCA (134943063): tRNA Trp [K14235]
TRNAW-CCA (134943065): tRNA Trp [K14235]
TRNAW-CCA (134943066): tRNA Trp [K14235]
TRNAW-CCA (134943067): tRNA Trp [K14235]
TRNAW-CCA (134943068): tRNA Trp [K14235]
TRNAW-CCA (134943069): tRNA Trp [K14235]
TRNAW-CCA (134943070): tRNA Trp [K14235]
TRNAW-CCA (134943071): tRNA Trp [K14235]
TRNAW-CCA (134943072): tRNA Trp [K14235]
TRNAW-CCA (134943073): tRNA Trp [K14235]
TRNAW-CCA (134943074): tRNA Trp [K14235]
TRNAW-CCA (134943076): tRNA Trp [K14235]
TRNAW-CCA (134943077): tRNA Trp [K14235]
TRNAW-CCA (134943078): tRNA Trp [K14235]
TRNAW-CCA (134943079): tRNA Trp [K14235]
TRNAW-CCA (134943080): tRNA Trp [K14235]
TRNAW-CCA (134943081): tRNA Trp [K14235]
TRNAW-CCA (134943082): tRNA Trp [K14235]
TRNAW-CCA (134943083): tRNA Trp [K14235]
TRNAW-CCA (134943084): tRNA Trp [K14235]
TRNAW-CCA (134943085): tRNA Trp [K14235]
TRNAW-CCA (134943087): tRNA Trp [K14235]
TRNAW-CCA (134943088): tRNA Trp [K14235]
TRNAW-CCA (134943089): tRNA Trp [K14235]
TRNAW-CCA (134943090): tRNA Trp [K14235]
TRNAW-CCA (134943091): tRNA Trp [K14235]
TRNAW-CCA (134943092): tRNA Trp [K14235]
TRNAW-CCA (134943093): tRNA Trp [K14235]
TRNAW-CCA (134943094): tRNA Trp [K14235]
TRNAW-CCA (134943095): tRNA Trp [K14235]
TRNAW-CCA (134943096): tRNA Trp [K14235]
TRNAW-CCA (134943098): tRNA Trp [K14235]
TRNAW-CCA (134943099): tRNA Trp [K14235]
TRNAW-CCA (134943100): tRNA Trp [K14235]
TRNAW-CCA (134943101): tRNA Trp [K14235]
TRNAW-CCA (134943102): tRNA Trp [K14235]
TRNAW-CCA (134943103): tRNA Trp [K14235]
TRNAW-CCA (134943104): tRNA Trp [K14235]
TRNAW-CCA (134943105): tRNA Trp [K14235]
TRNAW-CCA (134943106): tRNA Trp [K14235]
TRNAW-CCA (134943107): tRNA Trp [K14235]
TRNAW-CCA (134943109): tRNA Trp [K14235]
TRNAW-CCA (134943110): tRNA Trp [K14235]
TRNAW-CCA (134943111): tRNA Trp [K14235]
TRNAW-CCA (134943112): tRNA Trp [K14235]
TRNAW-CCA (134943113): tRNA Trp [K14235]
TRNAW-CCA (134943114): tRNA Trp [K14235]
TRNAW-CCA (134943115): tRNA Trp [K14235]
TRNAW-CCA (134943116): tRNA Trp [K14235]
TRNAW-CCA (134943117): tRNA Trp [K14235]
TRNAW-CCA (134943118): tRNA Trp [K14235]
TRNAW-CCA (134943120): tRNA Trp [K14235]
TRNAW-CCA (134943121): tRNA Trp [K14235]
TRNAW-CCA (134943122): tRNA Trp [K14235]
TRNAW-CCA (134943123): tRNA Trp [K14235]
TRNAW-CCA (134943124): tRNA Trp [K14235]
TRNAW-CCA (134943125): tRNA Trp [K14235]
TRNAW-CCA (134943126): tRNA Trp [K14235]
TRNAW-CCA (134943127): tRNA Trp [K14235]
TRNAW-CCA (134943128): tRNA Trp [K14235]
TRNAW-CCA (134943129): tRNA Trp [K14235]
TRNAW-CCA (134943131): tRNA Trp [K14235]
TRNAW-CCA (134943132): tRNA Trp [K14235]
TRNAW-CCA (134943133): tRNA Trp [K14235]
TRNAW-CCA (134943134): tRNA Trp [K14235]
TRNAW-CCA (134943135): tRNA Trp [K14235]
TRNAW-CCA (134943137): tRNA Trp [K14235]
TRNAW-CCA (134943138): tRNA Trp [K14235]
TRNAW-CCA (134943139): tRNA Trp [K14235]
TRNAW-CCA (134943140): tRNA Trp [K14235]
TRNAW-CCA (134943142): tRNA Trp [K14235]
TRNAW-CCA (134943143): tRNA Trp [K14235]
TRNAW-CCA (134943144): tRNA Trp [K14235]
TRNAW-CCA (134943145): tRNA Trp [K14235]
TRNAW-CCA (134943146): tRNA Trp [K14235]
TRNAW-CCA (134943147): tRNA Trp [K14235]
TRNAW-CCA (134943148): tRNA Trp [K14235]
TRNAW-CCA (134943149): tRNA Trp [K14235]
TRNAW-CCA (134943150): tRNA Trp [K14235]
TRNAW-CCA (134943151): tRNA Trp [K14235]
TRNAW-CCA (134943153): tRNA Trp [K14235]
TRNAW-CCA (134943154): tRNA Trp [K14235]
TRNAW-CCA (134943155): tRNA Trp [K14235]
TRNAW-CCA (134943156): tRNA Trp [K14235]
TRNAW-CCA (134943157): tRNA Trp [K14235]
TRNAW-CCA (134943158): tRNA Trp [K14235]
TRNAW-CCA (134943159): tRNA Trp [K14235]
TRNAW-CCA (134943160): tRNA Trp [K14235]
TRNAW-CCA (134943161): tRNA Trp [K14235]
TRNAW-CCA (134943162): tRNA Trp [K14235]
TRNAW-CCA (134943164): tRNA Trp [K14235]
TRNAW-CCA (134943165): tRNA Trp [K14235]
TRNAW-CCA (134943166): tRNA Trp [K14235]
TRNAW-CCA (134943167): tRNA Trp [K14235]
TRNAW-CCA (134943168): tRNA Trp [K14235]
TRNAW-CCA (134943169): tRNA Trp [K14235]
TRNAW-CCA (134943170): tRNA Trp [K14235]
TRNAW-CCA (134943171): tRNA Trp [K14235]
TRNAW-CCA (134943172): tRNA Trp [K14235]
TRNAW-CCA (134943173): tRNA Trp [K14235]
TRNAW-CCA (134943175): tRNA Trp [K14235]
TRNAW-CCA (134943176): tRNA Trp [K14235]
TRNAW-CCA (134943177): tRNA Trp [K14235]
TRNAW-CCA (134943178): tRNA Trp [K14235]
TRNAW-CCA (134943179): tRNA Trp [K14235]
TRNAW-CCA (134943180): tRNA Trp [K14235]
TRNAW-CCA (134943181): tRNA Trp [K14235]
TRNAW-CCA (134943182): tRNA Trp [K14235]
TRNAW-CCA (134943183): tRNA Trp [K14235]
TRNAW-CCA (134943184): tRNA Trp [K14235]
TRNAW-CCA (134943186): tRNA Trp [K14235]
TRNAW-CCA (134943187): tRNA Trp [K14235]
TRNAW-CCA (134943188): tRNA Trp [K14235]
TRNAW-CCA (134943189): tRNA Trp [K14235]
TRNAW-CCA (134943190): tRNA Trp [K14235]
TRNAW-CCA (134943191): tRNA Trp [K14235]
TRNAW-CCA (134943192): tRNA Trp [K14235]
TRNAW-CCA (134943193): tRNA Trp [K14235]
TRNAW-CCA (134943194): tRNA Trp [K14235]
TRNAW-CCA (134943195): tRNA Trp [K14235]
TRNAW-CCA (134943197): tRNA Trp [K14235]
TRNAW-CCA (134977066): tRNA Trp [K14235]
TRNAW-CCA (135054459): tRNA Trp [K14235]
TRNAY-GUA (134908036): tRNA Tyr [K14236]
TRNAY-GUA (134915177): tRNA Tyr [K14236]
TRNAY-GUA (134915179): tRNA Tyr [K14236]
TRNAY-GUA (134915180): tRNA Tyr [K14236]
TRNAY-GUA (134915182): tRNA Tyr [K14236]
TRNAY-GUA (134915184): tRNA Tyr [K14236]
TRNAY-GUA (134915187): tRNA Tyr [K14236]
TRNAY-GUA (134915188): tRNA Tyr [K14236]
TRNAY-GUA (134915190): tRNA Tyr [K14236]
TRNAY-GUA (134915191): tRNA Tyr [K14236]
TRNAY-GUA (134915195): tRNA Tyr [K14236]
TRNAY-GUA (134915197): tRNA Tyr [K14236]
TRNAY-GUA (134915200): tRNA Tyr [K14236]
TRNAY-GUA (134915201): tRNA Tyr [K14236]
TRNAY-GUA (134915203): tRNA Tyr [K14236]
TRNAY-GUA (134915205): tRNA Tyr [K14236]
TRNAY-GUA (134915207): tRNA Tyr [K14236]
TRNAY-GUA (134915210): tRNA Tyr [K14236]
TRNAY-GUA (134915212): tRNA Tyr [K14236]
TRNAY-GUA (134915215): tRNA Tyr [K14236]
TRNAY-GUA (134915217): tRNA Tyr [K14236]
TRNAY-GUA (134915219): tRNA Tyr [K14236]
TRNAY-GUA (134915221): tRNA Tyr [K14236]
TRNAY-GUA (134915224): tRNA Tyr [K14236]
TRNAY-GUA (134915226): tRNA Tyr [K14236]
TRNAY-GUA (134915228): tRNA Tyr [K14236]
TRNAY-GUA (134915230): tRNA Tyr [K14236]
TRNAY-GUA (134915232): tRNA Tyr [K14236]
TRNAY-GUA (134915235): tRNA Tyr [K14236]
TRNAY-GUA (134915237): tRNA Tyr [K14236]
TRNAY-GUA (134915239): tRNA Tyr [K14236]
TRNAY-GUA (134915241): tRNA Tyr [K14236]
TRNAY-GUA (134915243): tRNA Tyr [K14236]
TRNAY-GUA (134915246): tRNA Tyr [K14236]
TRNAY-GUA (134915248): tRNA Tyr [K14236]
TRNAY-GUA (134915250): tRNA Tyr [K14236]
TRNAY-GUA (134915252): tRNA Tyr [K14236]
TRNAY-GUA (134915254): tRNA Tyr [K14236]
TRNAY-GUA (134915257): tRNA Tyr [K14236]
TRNAY-GUA (134915259): tRNA Tyr [K14236]
TRNAY-GUA (134915261): tRNA Tyr [K14236]
TRNAY-GUA (134915264): tRNA Tyr [K14236]
TRNAY-GUA (134915267): tRNA Tyr [K14236]
TRNAY-GUA (134915269): tRNA Tyr [K14236]
TRNAY-GUA (134915270): tRNA Tyr [K14236]
TRNAY-GUA (134915272): tRNA Tyr [K14236]
TRNAY-GUA (134915274): tRNA Tyr [K14236]
TRNAY-GUA (134915276): tRNA Tyr [K14236]
TRNAY-AUA (134915279): tRNA Tyr [K14236]
TRNAY-GUA (134915281): tRNA Tyr [K14236]
TRNAY-GUA (134915283): tRNA Tyr [K14236]
TRNAY-GUA (134915285): tRNA Tyr [K14236]
TRNAY-GUA (134915287): tRNA Tyr [K14236]
TRNAY-GUA (134915290): tRNA Tyr [K14236]
TRNAY-GUA (134915292): tRNA Tyr [K14236]
TRNAY-GUA (134915294): tRNA Tyr [K14236]
TRNAY-GUA (134915296): tRNA Tyr [K14236]
TRNAY-GUA (134915298): tRNA Tyr [K14236]
TRNAY-GUA (134915302): tRNA Tyr [K14236]
TRNAY-GUA (134915304): tRNA Tyr [K14236]
TRNAY-GUA (134915305): tRNA Tyr [K14236]
TRNAY-GUA (134915307): tRNA Tyr [K14236]
TRNAY-GUA (134915309): tRNA Tyr [K14236]
TRNAY-GUA (134915312): tRNA Tyr [K14236]
TRNAY-GUA (134915314): tRNA Tyr [K14236]
TRNAY-GUA (134915316): tRNA Tyr [K14236]
TRNAY-GUA (134915318): tRNA Tyr [K14236]
TRNAY-GUA (134915321): tRNA Tyr [K14236]
TRNAY-GUA (134915324): tRNA Tyr [K14236]
TRNAY-GUA (134915326): tRNA Tyr [K14236]
TRNAY-GUA (134915328): tRNA Tyr [K14236]
TRNAY-GUA (134915331): tRNA Tyr [K14236]
TRNAY-GUA (134915333): tRNA Tyr [K14236]
TRNAY-GUA (134915336): tRNA Tyr [K14236]
TRNAY-GUA (134915338): tRNA Tyr [K14236]
TRNAY-GUA (134915345): tRNA Tyr [K14236]
TRNAY-GUA (134915349): tRNA Tyr [K14236]
TRNAY-GUA (134915351): tRNA Tyr [K14236]
TRNAY-GUA (134915353): tRNA Tyr [K14236]
TRNAY-GUA (134915357): tRNA Tyr [K14236]
TRNAY-GUA (134915360): tRNA Tyr [K14236]
TRNAY-GUA (134915363): tRNA Tyr [K14236]
TRNAY-GUA (134915365): tRNA Tyr [K14236]
TRNAY-GUA (134915367): tRNA Tyr [K14236]
TRNAY-GUA (134915369): tRNA Tyr [K14236]
TRNAY-GUA (134915370): tRNA Tyr [K14236]
TRNAY-GUA (134915372): tRNA Tyr [K14236]
TRNAY-GUA (134915373): tRNA Tyr [K14236]
TRNAY-GUA (134915375): tRNA Tyr [K14236]
TRNAY-GUA (134915376): tRNA Tyr [K14236]
TRNAY-GUA (134915378): tRNA Tyr [K14236]
TRNAY-GUA (134915380): tRNA Tyr [K14236]
TRNAY-GUA (134915381): tRNA Tyr [K14236]
TRNAY-GUA (134915383): tRNA Tyr [K14236]
TRNAY-GUA (134915386): tRNA Tyr [K14236]
TRNAY-GUA (134915388): tRNA Tyr [K14236]
TRNAY-GUA (134915390): tRNA Tyr [K14236]
TRNAY-GUA (134915391): tRNA Tyr [K14236]
TRNAY-GUA (134915395): tRNA Tyr [K14236]
TRNAY-GUA (134915398): tRNA Tyr [K14236]
TRNAY-GUA (134915402): tRNA Tyr [K14236]
TRNAY-GUA (134915404): tRNA Tyr [K14236]
TRNAY-GUA (134915407): tRNA Tyr [K14236]
TRNAY-GUA (134915409): tRNA Tyr [K14236]
TRNAY-GUA (134915411): tRNA Tyr [K14236]
TRNAY-GUA (134915413): tRNA Tyr [K14236]
TRNAY-GUA (134915415): tRNA Tyr [K14236]
TRNAY-GUA (134915418): tRNA Tyr [K14236]
TRNAY-GUA (134915420): tRNA Tyr [K14236]
TRNAY-GUA (134915422): tRNA Tyr [K14236]
TRNAY-GUA (134915423): tRNA Tyr [K14236]
TRNAY-GUA (134915425): tRNA Tyr [K14236]

Name of this pathway: Aminoacyl-tRNA biosynthesis - Pseudophryne corroboree (corroboree frog)
KEGG pathway pcob00970
